A KEGG organism pathway
Organism: Bradyrhizobium yuanmingense CB1024 (Prokaryotes > Bacteria > Alphaproteobacteria > Hyphomicrobiales)
Genes are placed on KEGG's reference pathway by orthology. The organism may not use every step.
Only part of this genome's gene assignments is listed here.

Genes
  ligD (N2605_00510): bifunctional non-homologous end joining protein LigD [K01971; EC 6.5.1.1]
  ligD (N2605_06620): bifunctional non-homologous end joining protein LigD [K01971; EC 6.5.1.1]
  ligD (N2605_07470): bifunctional non-homologous end joining protein LigD [K01971; EC 6.5.1.1]

Name of this pathway: Non-homologous end-joining - Bradyrhizobium yuanmingense CB1024
KEGG pathway byu03450
Class: Genetic Information Processing > Replication and repair
